# Protein biosynthesis > ribosome biogenesis > large ribosomal subunit (LSU) > LSU processome > pre-60S ribosomal subunit nuclear assembly > PES-BOP1-WDR12 (PeBoW) complex

Organism: Schrenkiella parvula
Source: MapMan bin assignment (PLAZA 5.0)

Protein biosynthesis > ribosome biogenesis > large ribosomal subunit (LSU) > LSU processome > pre-60S ribosomal subunit nuclear assembly > PES-BOP1-WDR12 (PeBoW) complex > component PES (1):
- Sp6g29490

Protein biosynthesis > ribosome biogenesis > large ribosomal subunit (LSU) > LSU processome > pre-60S ribosomal subunit nuclear assembly > PES-BOP1-WDR12 (PeBoW) complex > component BOP1 (1):
- Sp4g27170

Protein biosynthesis > ribosome biogenesis > large ribosomal subunit (LSU) > LSU processome > pre-60S ribosomal subunit nuclear assembly > PES-BOP1-WDR12 (PeBoW) complex > component WDR12 (1):
Sp6g28530

Identifier: 17.1.2.2.1.10
Parent bin: Protein biosynthesis > ribosome biogenesis > large ribosomal subunit (LSU) > LSU processome > pre-60S ribosomal subunit nuclear assembly
Child terms with annotated genes: Protein biosynthesis > ribosome biogenesis > large ribosomal subunit (LSU) > LSU processome > pre-60S ribosomal subunit nuclear assembly > PES-BOP1-WDR12 (PeBoW) complex > component PES (1); Protein biosynthesis > ribosome biogenesis > large ribosomal subunit (LSU) > LSU processome > pre-60S ribosomal subunit nuclear assembly > PES-BOP1-WDR12 (PeBoW) complex > component BOP1 (1); Protein biosynthesis > ribosome biogenesis > large ribosomal subunit (LSU) > LSU processome > pre-60S ribosomal subunit nuclear assembly > PES-BOP1-WDR12 (PeBoW) complex > component WDR12 (1)
